Fluorobenzoate degradation - Mycolicibacterium fallax
KEGG pathway mfx00364
Organism: Mycolicibacterium fallax (Prokaryotes > Bacteria > Actinomycetota > Mycolicibacterium)
Genes are placed on KEGG's reference pathway by orthology. The organism may not use every step.
Class: Metabolism > Xenobiotics biodegradation and metabolism

Reactions:
  5-Fluoromuconolactone => 2-Maleylacetate. 5-Fluoromuconolactone + H2O <=> 2-Maleylacetate + Hydrofluoric acid (R08120, EC 3.1.1.45). Catalysed by carboxymethylenebutenolidase: MFAL_03820.
  4-Fluoromuconolactone => 2-Maleylacetate. 4-Fluoromuconolactone + H2O <=> 2-Maleylacetate + Hydrofluoric acid (R08121, EC 3.1.1.45). Catalysed by carboxymethylenebutenolidase: MFAL_03820.
